Lipid metabolism > glycerolipid biosynthesis > triacylglycerol > acyl-CoA:diacylglycerol acyltransferase activities > acyl-CoA:diacylglycerol acyltransferase (DGAT2)
Lolium perenne, MapMan bin assignment (PLAZA 5.0)

Identifier: 5.2.3.1.2
Parent bin: Lipid metabolism > glycerolipid biosynthesis > triacylglycerol > acyl-CoA:diacylglycerol acyltransferase activities

Genes assigned to this bin (2):
- V3.Lp_chr6_0G14502
- V3.Lp_chr7_0.1G3178
